A KEGG organism pathway
Organism: Candidatus Caldarchaeum subterraneum (Prokaryotes > Archaea > Nitrososphaerota > Caldarchaeum)
Projected from a reference pathway through KEGG orthologs, so not all of it need apply to this organism.

[Genes]
* CSUB_C0660: conserved hypothetical protein [K07151; EC 2.4.99.18]
* CSUB_C0080: AAA family ATPase [K13525]
* CSUB_C1536: hypothetical protein [K13993]
* CSUB_C1556: conserved hypothetical protein [K13993]
* CSUB_C1636: small heat shock protein HSP20 [K13993]
* CSUB_C1552: translation initiation factor eIF-2 alpha subunit [K03237]

This pathway is Protein processing in endoplasmic reticulum - Candidatus Caldarchaeum subterraneum.
KEGG pathway csu04141
Class: Genetic Information Processing > Folding, sorting and degradation

The endoplasmic reticulum (ER) is a subcellular organelle where proteins are folded with the help of lumenal chaperones. Newly synthesized peptides enter the ER via the sec61 pore and are glycosylated. Correctly folded proteins are packaged into transport vesicles that shuttle them to the Golgi complex. Misfolded proteins are retained within the ER lumen in complex with molecular chaperones. Proteins that are terminally misfolded bind to BiP and are directed toward degradation through the proteasome in a process called ER-associated degradation (ERAD). Accumulation of misfolded proteins in the ER causes ER stress and activates a signaling pathway called the unfolded protein response (UPR). In certain severe situations, however, the protective mechanisms activated by the UPR are not sufficient to restore normal ER function and cells die by apoptosis.
